One subsystem of Gut microbiome atlas model msp_1374, a genome-scale metabolic model of unclassified Clostridiales 2 (metagenomic species pangenome msp_1374): 7 reactions.
The model file names no subsystems; reactions are grouped by the subsystem or pathway that their identifiers have in BiGG, VMH, KEGG or MetaCyc, so a group may be only a fragment of its pathway.

reaction | equation | compartment | EC | gene rule | PMID
Phosphoenolpyruvate:D-erythrose-4-phosphate | H2O + Phosphoenolpyruvate + D-Erythrose4-phosphate -> Phosphate + H+ + DAHP | cytosol | 2.5.1.54, 4.1.2.15 | - | -
2-Dehydro-3-deoxy-D-arabino-heptonate 7-phosphate phosphate-lyase | DAHP -> Phosphate + H+ + 5-Dehydroquinate | cytosol | 4.2.3.4, 4.6.1.3 | - | -
3-Dehydroquinate hydro-lyase | 5-Dehydroquinate -> H2O + 3-Dehydroshikimate | cytosol | 4.2.1.10 | - | -
Shikimate:NADP+ 5-oxidoreductase | NADP + Shikimate <-> NADPH + H+ + 3-Dehydroshikimate | cytosol | 1.1.1.25, 1.1.1.282 | - | -
ATP:shikimate 3-phosphotransferase | ATP + Shikimate -> ADP + 3-phosphoshikimate | cytosol | 2.7.1.71 | - | -
Phosphoenolpyruvate:3-phosphoshikimate | Phosphoenolpyruvate + 3-phosphoshikimate <-> Phosphate + H+ + 5-O--1-Carboxyvinyl-3-phosphoshikimate | cytosol | 2.5.1.19 | - | -
5-O-(1-Carboxyvinyl)-3-phosphoshikimate phosphate-lyase | 5-O--1-Carboxyvinyl-3-phosphoshikimate -> Phosphate + H+ + Chorismate | cytosol | 4.2.3.5 | - | -

Subsystem: Phenylalanine, tyrosine and tryptophan biosynthesis